DNA replication - Cololabis saira (Pacific saury)
KEGG pathway csai03030
Organism: Cololabis saira (Pacific saury) (Eukaryotes > Animals > Fishes > other Teleostei)
Derived from the reference map by orthology, which does not show that the pathway is active here.
Class: Genetic Information Processing > Replication and repair

[Genes]
  mcm5 (133421836): DNA replication licensing factor MCM5 [K02209; EC 5.6.2.3]
  mcm7 (133447470): DNA replication licensing factor MCM7 [K02210; EC 5.6.2.3]
  mcm4 (133452819): DNA replication licensing factor MCM4 [K02212; EC 5.6.2.3]
  pola1 (133423295): DNA polymerase alpha subunit A [K02320; EC 2.7.7.7]
  pola2 (133447036): DNA polymerase alpha subunit B [K02321]
  pole (133450462): DNA polymerase epsilon catalytic subunit A [K02324; EC 2.7.7.7]
  pole2 (133462082): DNA polymerase epsilon subunit 2 [K02325; EC 2.7.7.7]
  pole3 (133418622): DNA polymerase epsilon subunit 3 [K02326; EC 2.7.7.7]
  pold1 (133422135): DNA polymerase delta catalytic subunit [K02327; EC 2.7.7.7]
  pold2 (133451606): DNA polymerase delta subunit 2 [K02328]
  mcm2 (133448213): DNA replication licensing factor MCM2 [K02540; EC 5.6.2.3]
  mcm3 (133418369): DNA replication licensing factor MCM3 [K02541; EC 5.6.2.3]
  mcm6 (133453130): DNA replication licensing factor MCM6 [K02542; EC 5.6.2.3]
  prim1 (133456328): DNA primase small subunit [K02684; EC 2.7.7.102]
  prim2 (133464083): DNA primase large subunit [K02685]
  ssbp1 (133424297): single-stranded DNA-binding protein, mitochondrial isoform X1 [K03111]
  rnaseh1 (133464581): ribonuclease HI [K03469; EC 3.1.26.4]
  pold3 (133451884): DNA polymerase delta subunit 3 isoform X1 [K03504]
  pold4 (133448513): DNA polymerase delta subunit 4 [K03505]
  pole4 (133457797): DNA polymerase epsilon subunit 4 [K03506; EC 2.7.7.7]
  fen1 (133423013): flap endonuclease 1 [K04799; EC 3.1.-.-]
  zgc:110269 (133452016): probable flap endonuclease 1 homolog [K04799; EC 3.1.-.-]
  pcna (133450660): proliferating cell nuclear antigen [K04802]
  rpa1 (133441870): replication protein A 70 kDa DNA-binding subunit [K07466]
  133460266: replication protein A 70 kDa DNA-binding subunit-like [K07466]
  rpa2 (133436807): replication protein A 32 kDa subunit [K10739]
  133460816: replication protein A 32 kDa subunit-like [K10739]
  rpa3 (133461239): replication protein A 14 kDa subunit [K10740]
  dna2 (133463222): DNA replication ATP-dependent helicase/nuclease Dna2 [K10742; EC 5.6.2.3, 3.1.-.-]
  rnaseh2a (133451379): ribonuclease H2 subunit A [K10743; EC 3.1.26.4]
  rnaseh2b (133446560): ribonuclease H2 subunit B [K10744]
  rnaseh2c (133447620): ribonuclease H2 subunit C [K10745]
  lig1 (133452507): DNA ligase 1 [K10747; EC 6.5.1.1, 6.5.1.6, 6.5.1.7]
  rfc1 (133420569): replication factor C subunit 1 isoform X1 [K10754]
  rfc2 (133456919): replication factor C subunit 2 [K10755]
  rfc4 (133457954): replication factor C subunit 4 [K10755]
  rfc5 (133451481): replication factor C subunit 5 [K10756]
  133459452: replication factor C subunit 3 [K10756]
  133459549: replication factor C subunit 3 [K10756]
